One subsystem of EMBL GEMs Palleronia marisminoris CECT 7066, a genome-scale metabolic model of Palleronia marisminoris CECT 7066: 10 reactions and 6 genes.
The model file names no subsystems; reactions are grouped by the subsystem or pathway that their identifiers have in BiGG, VMH, KEGG or MetaCyc, so a group may be only a fragment of its pathway.

1. Aldehyde dehydrogenase  propanal  NAD
   H2O + NAD+ + Propanal -> 2 H+ + NADH + Propionate (n-C3:0)  (cytosol)
   Genes: WP_085854893.1

2. Aldehyde dehydrogenase  aminoacetaldehyde  NAD
   H2O + NAD+ + Aminoacetaldehyde -> Glycine + H+ + NADH  (cytosol)
   Genes: WP_085854893.1

3. Aldehyde dehydrogenase  hexanal  NAD, EC 1.2.1.3, 1.2.1.36, 1.2.1.48
   H2O + NAD+ + Hexanal -> 2 H+ + Hexanoate (n-C6:0) + NADH  (cytosol)
   Genes: WP_085854893.1

4. FORAMD, EC 3.5.1.49
   H2O + Formamide -> Formate + Ammonium  (cytosol)
   Genes: WP_085855548.1

5. Glyoxalate carboligase, EC 4.1.1.47
   2 Glyoxylate + H+ -> CO2 + 2 Hydroxy 3 oxopropanoate  (cytosol)
   Genes: WP_085853586.1

6. 2 hydroxy 3 oxopropionate reductase  NAD, EC 1.1.1, 1.1.1.60
   (R)-Glycerate + NAD+ <-> H+ + NADH + 2 Hydroxy 3 oxopropanoate  (cytosol)
   Genes: WP_085852556.1

7. Inositol catabolic reactions  lumped
   ATP + 2-Inosose -> ADP + Dihydroxyacetone phosphate + 2 H+ + Malonate semialdehyde  (cytosol)

8. Alpha N arabinofuranosidase
   3 H2O + Alpha L Arabinan -> 3 L-Arabinose  (extracellular space)
   Genes: WP_085855393.1

9. Methyl cis aconitase
   2-Methylcitrate <-> Methylisocitrate  (cytosol)

10. Maltodextrin glucosidase  dextrin
   2 H2O + Dextrin -> 2 D-Glucose  (cytosol)
   Genes: WP_085854794.1

Genes: WP_085854893.1, WP_085855548.1, WP_085853586.1, WP_085852556.1, WP_085855393.1, WP_085854794.1

Subsystem: Carbohydrates and related molecules